# Glycerophospholipid metabolism - Lelliottia sp. WB101
KEGG pathway lew00564
Organism: Lelliottia sp. WB101 (Prokaryotes > Bacteria > Enterobacteria > Lelliottia)
Genes are placed on KEGG's reference pathway by orthology. The organism may not use every step.
Class: Metabolism > Lipid metabolism

Phosphatidylethanolamine (PE) biosynthesis, PA => PS => PE (module M00093, complete in this genome)
1. Phosphatidate => CDP-diacylglycerol. CTP + Phosphatidate <=> Diphosphate + CDP-diacylglycerol (R01799, EC 2.7.7.41). Catalysed by phosphatidate cytidylyltransferase: DAI21_00365.
2. CDP-diacylglycerol => Phosphatidylserine. CDP-diacylglycerol + L-Serine <=> CMP + Phosphatidylserine (R01800, EC 2.7.8.8). Catalysed by CDP-diacylglycerol---serine O-phosphatidyltransferase: DAI21_10715.
3. Phosphatidylserine => Phosphatidylethanolamine. Phosphatidylserine <=> Phosphatidylethanolamine + CO2 (R02055, EC 4.1.1.65). Catalysed by phosphatidylserine decarboxylase: psd (DAI21_02270).

Further reactions
- 1,2-Diacyl-sn-glycerol => Phosphatidate. ATP + 1,2-Diacyl-sn-glycerol <=> ADP + Phosphatidate (R02240, EC 2.7.1.107). Catalysed by diacylglycerol kinase (ATP): DAI21_03045.
- Phosphatidylcholine => 1-Acyl-sn-glycero-3-phosphocholine. Phosphatidylcholine + H2O <=> 1-Acyl-sn-glycero-3-phosphocholine + Fatty acid (R01315, EC 3.1.1.4). Catalysed by phospholipase A1/A2: DAI21_05380.
- Phosphatidylcholine => 2-Acyl-sn-glycero-3-phosphocholine. Phosphatidylcholine + H2O <=> 2-Acyl-sn-glycero-3-phosphocholine + Fatty acid (R01316, EC 3.1.1.32). Catalysed by phospholipase A1/A2: DAI21_05380.
- sn-Glycero-3-phosphocholine => sn-Glycerol 3-phosphate + Choline. sn-Glycero-3-phosphocholine + H2O <=> Choline + sn-Glycerol 3-phosphate (R01030, EC 3.1.4.46). Catalysed by glycerophosphoryl diester phosphodiesterase: DAI21_06055.
- sn-Glycerol 3-phosphate <=> Glycerone phosphate. sn-Glycerol 3-phosphate + NAD+ <=> Glycerone phosphate + NADH + H+ (R00842, EC 1.1.1.94). Catalysed by glycerol-3-phosphate dehydrogenase (NAD(P)+): DAI21_03760.
- 1-Acyl-sn-glycerol 3-phosphate => Phosphatidate. Phosphatidate + CoA <=> 1-Acyl-sn-glycerol 3-phosphate + Acyl-CoA (R02241, EC 2.3.1.51). Catalysed by 1-acyl-sn-glycerol-3-phosphate acyltransferase: DAI21_08235.
- sn-Glycerol 3-phosphate <=> Glycerone phosphate. sn-Glycerol 3-phosphate + NADP+ <=> Glycerone phosphate + NADPH + H+ (R00844, EC 1.1.1.94). Catalysed by glycerol-3-phosphate dehydrogenase (NAD(P)+): DAI21_03760.
- sn-Glycerol 3-phosphate <=> Glycerone phosphate. sn-Glycerol 3-phosphate + FAD <=> Glycerone phosphate + FADH2 (R00848, EC 1.1.5.3). Catalysed by glycerol-3-phosphate dehydrogenase: DAI21_12050, DAI21_06135; glycerol-3-phosphate dehydrogenase subunit B: DAI21_12045; glycerol-3-phosphate dehydrogenase subunit C: glpC (DAI21_12040).
- sn-Glycerol 3-phosphate => 1-Acyl-sn-glycerol 3-phosphate. sn-Glycerol 3-phosphate + Acyl-CoA <=> 1-Acyl-sn-glycerol 3-phosphate + CoA (R00851, EC 2.3.1.15). Catalysed by glycerol-3-phosphate O-acyltransferase: DAI21_03050.
- sn-Glycerol 3-phosphate => 1-Acyl-sn-glycerol 3-phosphate. Acyl phosphate + sn-Glycerol 3-phosphate <=> 1-Acyl-sn-glycerol 3-phosphate + Orthophosphate (R12241, EC 2.3.1.275). Catalysed by acyl phosphate:glycerol-3-phosphate acyltransferase: DAI21_08050.
- Phosphatidylserine => 2-Acyl-sn-glycero-3-phosphoserine. Phosphatidylserine + H2O <=> 2-Acyl-sn-glycero-3-phosphoserine + Fatty acid (R04034, EC 3.1.1.32). Catalysed by phospholipase A1/A2: DAI21_05380.
- Phosphatidylethanolamine => 1-Acyl-sn-glycero-3-phosphoethanolamine. Phosphatidylethanolamine + H2O <=> 1-Acyl-sn-glycero-3-phosphoethanolamine + Fatty acid (R02053, EC 3.1.1.4). Catalysed by phospholipase A1/A2: DAI21_05380.
- sn-Glycero-3-phosphoethanolamine => Ethanolamine + sn-Glycerol 3-phosphate. sn-Glycero-3-phosphoethanolamine + H2O <=> Ethanolamine + sn-Glycerol 3-phosphate (R01470, EC 3.1.4.46). Catalysed by glycerophosphoryl diester phosphodiesterase: DAI21_06055.
- Phosphatidylethanolamine => 2-Acyl-sn-glycero-3-phosphoethanolamine. Phosphatidylethanolamine + H2O <=> 2-Acyl-sn-glycero-3-phosphoethanolamine + Fatty acid (R02054, EC 3.1.1.32). Catalysed by phospholipase A1/A2: DAI21_05380.
- 2-Acyl-sn-glycero-3-phosphoethanolamine => Phosphatidylethanolamine. Acyl-[acyl-carrier protein] + 2-Acyl-sn-glycero-3-phosphoethanolamine <=> Acyl-carrier protein + Phosphatidylethanolamine (R04864, EC 2.3.1.40). Catalysed by acyl-[acyl-carrier-protein]-phospholipid O-acyltransferase / long-chain-fatty-acid--[acyl-carrier-protein] ligase: DAI21_09140.
- CDP-diacylglycerol => Phosphatidate. CDP-diacylglycerol + H2O <=> CMP + Phosphatidate (R01797, EC 3.6.1.26). Catalysed by CDP-diacylglycerol pyrophosphatase: DAI21_04860.
- CDP-diacylglycerol => Phosphatidylglycerophosphate. CDP-diacylglycerol + sn-Glycerol 3-phosphate <=> CMP + Phosphatidylglycerophosphate (R01801, EC 2.7.8.5). Catalysed by CDP-diacylglycerol---glycerol-3-phosphate 3-phosphatidyltransferase: DAI21_13385.
- Phosphatidylglycerophosphate => Phosphatidylglycerol. Phosphatidylglycerophosphate + H2O <=> Phosphatidylglycerol + Orthophosphate (R02029, EC 3.1.3.27). Catalysed by phosphatidylglycerophosphatase B: DAI21_14780; phosphatidylglycerophosphatase C: DAI21_10850, DAI21_05780.
- Phosphatidylglycerol => Cardiolipin. 2 Phosphatidylglycerol <=> Cardiolipin + Glycerol (R07390, EC 2.7.8.-). Catalysed by cardiolipin synthase A/B: cls (DAI21_14605), DAI21_19880.
- Phosphatidylglycerol => Cardiolipin. Phosphatidylglycerol + Phosphatidylethanolamine <=> Cardiolipin + Ethanolamine (R11062, EC 2.7.8.-). Catalysed by cardiolipin synthase C: DAI21_18635.

Other genes on the map
- DAI21_05400: lysophospholipase L2 [K01048; EC 3.1.1.5]

Modules complete in this genome
- Phosphatidylethanolamine (PE) biosynthesis, PA => PS => PE (M00093)
